Organism: Schrenkiella parvula
Source: MapMan bin assignment (PLAZA 5.0)

SNAP25-group component (3):
Sp1g12070, Sp2g24440, Sp6g35070

MapMan bin: Vesicle trafficking > post-Golgi trafficking > target membrane fusion > membrane fusion complexes > Qbc-type SNARE components
Identifier: 22.3.5.1.3
Parent bin: Vesicle trafficking > post-Golgi trafficking > target membrane fusion > membrane fusion complexes
Child terms with annotated genes: Vesicle trafficking > post-Golgi trafficking > target membrane fusion > membrane fusion complexes > Qbc-type SNARE components > SNAP25-group component (3)
